One subsystem of AGORA2 Providencia rustigianii DSM 4541, a genome-scale metabolic model of Providencia rustigianii DSM 4541, version 2.01: 6 reactions and 10 genes.
Reactions are grouped by the subsystem they have in other AGORA2 strains.

1. N-acetylglutamate synthase, EC 2.3.1.1
   Acetyl-CoA + L-glutamate → N-acetyl-L-glutamate(2-) + CoA + H+  (cytoplasm)
   Genes: 500637.6.peg.1044 or 500637.6.peg.5308

2. Acetylornithine deacetylase, reversible, EC 3.5.1.14, 3.5.1.16
   N(2)-acetyl-L-ornithine + H2O ⇌ Acetate + Ornithine  (cytoplasm)
   Genes: 500637.6.peg.474 and 500637.6.peg.7147

3. ornithine carbamoyltransferase, EC 2.1.3.3
   Carbamoyl phosphate + Ornithine ⇌ L-citrulline + H+ + phosphate  (cytoplasm)
   Genes: 500637.6.peg.4756 or 500637.6.peg.676

4. Ornithine Decarboxylase, EC 4.1.1.17
   H+ + Ornithine → CO2 + Putrescine  (cytoplasm)
   Genes: 500637.6.peg.2554 or 500637.6.peg.6834

5. N-acetyl-g-glutamyl-phosphate reductase, EC 1.2.1.38
   2-acetamido-5-oxopentanoate + NADP+ + phosphate ⇌ N-acetyl-L-gamma-glutamyl phosphate(3-) + H+ + NADPH  (cytoplasm)
   Genes: 500637.6.peg.473 or 500637.6.peg.7146

6. L-Glutamate 5-Semialdehyde Dehydratase (Spontaneous)
   L-Glutamate 5-semialdehyde → 1-Pyrroline-5-carboxylate + H2O + H+  (cytoplasm)

Subsystem: Urea cycle